MapMan bin: Protein homeostasis > ubiquitin-proteasome system > ubiquitin-fold protein conjugation > ubiquitin conjugation (ubiquitylation) > ubiquitin-activating E1 protein (UBA)
Species: Lolium perenne
Database: MapMan bin assignment (PLAZA 5.0)
Identifier: 19.2.2.1.2
Parent bin: Protein homeostasis > ubiquitin-proteasome system > ubiquitin-fold protein conjugation > ubiquitin conjugation (ubiquitylation)

Genes assigned to this bin (4):
V3.Lp_chr2_0G552, V3.Lp_chr4_0G13278, V3.Lp_chr4_0G19846, V3.Lp_chr5_0G9040
